EMBL GEMs Acholeplasma multilocale ATCC 49900: Transport
Organism: Acholeplasma multilocale ATCC 49900
63 reactions and 20 genes.
The model file names no subsystems; reactions are grouped by the subsystem or pathway that their identifiers have in BiGG, VMH, KEGG or MetaCyc, so a group may be only a fragment of its pathway.

1. 2  hydroxymethyl phenol transport inout via proton symport
   H+ [extracellular space] + 2 Hydroxymethyl phenol [extracellular space] <-> H+ [cytosol] + 2 Hydroxymethyl phenol [cytosol]

2. L arabinitol transport via passive diffusion
   L Arabinitol [extracellular space] <-> L Arabinitol [cytosol]

3. 4 aminobenzoate extracellular to cytosol
   4-Aminobenzoate [extracellular space] <-> 4-Aminobenzoate [cytosol]

4. Adenosine transport in via proton symport
   Adenosine [extracellular space] + H+ [extracellular space] -> Adenosine [cytosol] + H+ [cytosol]

5. AMP transport inout via proton symport
   AMP [extracellular space] + H+ [extracellular space] <-> AMP [cytosol] + H+ [cytosol]

6. L-arabinose transport via proton symport
   L-Arabinose [extracellular space] + H+ [extracellular space] <-> L-Arabinose [cytosol] + H+ [cytosol]

7. Arbutin transport via PEPPyr PTS
   Phosphoenolpyruvate [cytosol] + Arbutin [extracellular space] -> Arbutin 6-phosphate [cytosol] + Pyruvate [cytosol]
   Genes: WP_026389342.1 and WP_026389573.1 and WP_026389640.1

8. L asparagine reversible transport via proton symport
   L-Asparagine [extracellular space] + H+ [extracellular space] <-> L-Asparagine [cytosol] + H+ [cytosol]

9. L-aspartate transport via ABC system, EC 3.6.3.21
   ATP [cytosol] + H2O [cytosol] + L-Aspartate [extracellular space] -> ADP [cytosol] + L-Aspartate [cytosol] + H+ [cytosol] + Phosphate [cytosol]

10. Calcium efflux  via ABC system, EC 3.6.3, 3.6.3.8
   ATP [cytosol] + Calcium [cytosol] + H2O [cytosol] -> ADP [cytosol] + H+ [cytosol] + Phosphate [cytosol] + Calcium [extracellular space]
   Genes: WP_051350842.1

11. Oligo-cellulose (6) transport via ABC system
   ATP [cytosol] + H2O [cytosol] + Cellulose (n=6 repeating units) [extracellular space] -> ADP [cytosol] + H+ [cytosol] + Phosphate [cytosol] + Cellulose (n=6 repeating units) [cytosol]

12. Choline transport via ABC system
   ATP [cytosol] + H2O [cytosol] + Choline [extracellular space] -> ADP [cytosol] + Choline [cytosol] + H+ [cytosol] + Phosphate [cytosol]

13. Chloride transport via proton antiport (2:1) (periplasm)
   H+ [cytosol] + 2 Chloride [extracellular space] <-> 2 Chloride [cytosol] + H+ [extracellular space]

14. COAt
   CoA [extracellular space] <-> CoA [cytosol]

15. Copper transport via ABC system, EC 3.6.3.4
   ATP [cytosol] + H2O [cytosol] + Cu2+ [extracellular space] -> ADP [cytosol] + Cu2+ [cytosol] + H+ [cytosol] + Phosphate [cytosol]

16. L cystine transport via ABC system
   ATP [cytosol] + H2O [cytosol] + L-Cystathionine [extracellular space] -> ADP [cytosol] + L-Cystathionine [cytosol] + H+ [cytosol] + Phosphate [cytosol]

17. Cytidine transport in via proton symport
   Cytidine [extracellular space] + H+ [extracellular space] -> Cytidine [cytosol] + H+ [cytosol]

18. Dodecanoate transport via proton symport
   Dodecanoate (n-C12:0) [periplasm] + H+ [periplasm] -> Dodecanoate (n-C12:0) [cytosol] + H+ [cytosol]

19. Dihydroxyacetone transport via facilitated diffusion
   Dihydroxyacetone [extracellular space] <-> Dihydroxyacetone [cytosol]

20. Dipeptide transport via ABC system  cgly
   ATP [cytosol] + H2O [cytosol] + Cys-Gly [extracellular space] -> ADP [cytosol] + Cys-Gly [cytosol] + H+ [cytosol] + Phosphate [cytosol]

21. D-serine transport via proton symport
   H+ [extracellular space] + D-Serine [extracellular space] <-> H+ [cytosol] + D-Serine [cytosol]

22. Iron (II) transport via ABC system
   ATP [cytosol] + H2O [cytosol] + Fe2+ [extracellular space] -> ADP [cytosol] + Fe2+ [cytosol] + H+ [cytosol] + Phosphate [cytosol]
   Genes: WP_026389297.1 or WP_026389738.1

23. Ferric iron uptake, plasma membrane
   Fe3+ [extracellular space] -> Fe3+ [cytosol]

24. Folate transport via proton simport
   H+ [extracellular space] + Folate [extracellular space] <-> H+ [cytosol] + Folate [cytosol]

25. Formate transport in via proton symport
   Formate [extracellular space] + H+ [extracellular space] -> Formate [cytosol] + H+ [cytosol]
   Genes: WP_084514143.1

26. D-fructose transport via PEP:Pyr PTS
   Phosphoenolpyruvate [cytosol] + D-Fructose [extracellular space] -> D-Fructose 1-phosphate [cytosol] + Pyruvate [cytosol]
   Genes: WP_084514142.1 or (WP_026389573.1 and WP_026389640.1 and WP_084514142.1)

27. Fumarate reversible transport via symport
   Fumarate [extracellular space] + H+ [extracellular space] <-> Fumarate [cytosol] + H+ [cytosol]

28. D-glucosamine transport via PEP:Pyr PTS
   Phosphoenolpyruvate [cytosol] + D-Glucosamine [extracellular space] -> D-Glucosamine 6-phosphate [cytosol] + Pyruvate [cytosol]
   Genes: WP_026389573.1 and WP_026389640.1 and WP_026389641.1

29. D-glucose transport via PEP:Pyr PTS
   Phosphoenolpyruvate [cytosol] + D-Glucose [extracellular space] -> D-Glucose 6-phosphate [cytosol] + Pyruvate [cytosol]
   Genes: (WP_026389641.1 and WP_084514134.1) or (WP_026389573.1 and WP_026389640.1 and WP_084514134.1) or (WP_026389641.1 and WP_084514132.1 and WP_084514134.1)

30. L-glutamine transport via ABC system, EC 3.6.3.21
   ATP [cytosol] + H2O [cytosol] + L-Glutamine [extracellular space] -> ADP [cytosol] + L-Glutamine [cytosol] + H+ [cytosol] + Phosphate [cytosol]

31. Glycine betaine transport via proton symport, reversible
   Glycine betaine [extracellular space] + H+ [extracellular space] <-> Glycine betaine [cytosol] + H+ [cytosol]

32. Glycerol transport via uniport (facilitated diffusion)
   Glycerol [extracellular space] -> Glycerol [cytosol]
   Genes: WP_026389180.1

33. Hexadecanoate transport via proton symport
   H+ [periplasm] + Hexadecanoate (n-C16:0) [periplasm] -> H+ [cytosol] + Hexadecanoate (n-C16:0) [cytosol]

34. L-histidine transport via ABC system, EC 3.6.3.21
   ATP [cytosol] + H2O [cytosol] + L-Histidine [extracellular space] -> ADP [cytosol] + H+ [cytosol] + L-Histidine [cytosol] + Phosphate [cytosol]

35. Ydroxyphenylacetate transport in via proton symporter
   H+ [extracellular space] + 4-Hydroxyphenylacetate [extracellular space] <-> H+ [cytosol] + 4-Hydroxyphenylacetate [cytosol]

36. Hydroquinone transport inout via proton symport
   H+ [extracellular space] + Hydroquinone [extracellular space] <-> H+ [cytosol] + Hydroquinone [cytosol]

37. Inosine transport in via proton symport
   H+ [extracellular space] + Inosine [extracellular space] -> H+ [cytosol] + Inosine [cytosol]

38. Lactose transport via PEP:Pyr PTS
   Phosphoenolpyruvate [cytosol] + Lactose [extracellular space] -> Pyruvate [cytosol] + Lactose-6-phosphate [cytosol]

39. L leucine reversible transport via proton symport
   H+ [extracellular space] + L-Leucine [extracellular space] <-> H+ [cytosol] + L-Leucine [cytosol]

40. L LACt3
   L-Lactate [cytosol] + H+ [extracellular space] -> H+ [cytosol] + L-Lactate [extracellular space]

41. MALTHPabc
   ATP [cytosol] + H2O [cytosol] + Maltoheptaose [extracellular space] -> ADP [cytosol] + H+ [cytosol] + Maltoheptaose [cytosol] + Phosphate [cytosol]

42. MAN6P transport inout via proton symport
   H+ [extracellular space] + D-Mannose 6-phosphate [extracellular space] <-> H+ [cytosol] + D-Mannose 6-phosphate [cytosol]

43. D-mannose transport via PEP:Pyr PTS
   Phosphoenolpyruvate [cytosol] + D-Mannose [extracellular space] -> D-Mannose 6-phosphate [cytosol] + Pyruvate [cytosol]
   Genes: WP_026389227.1 or (WP_026389227.1 and WP_026389573.1 and WP_026389640.1)

44. Magnesium transport in/out via permease (no H+)
   Magnesium [extracellular space] -> Magnesium [cytosol]
   Genes: WP_084514124.1

45. Manganese transport in via proton symport
   H+ [extracellular space] + Mn2+ [extracellular space] -> H+ [cytosol] + Mn2+ [cytosol]

46. Octadecanoate transport via proton symport
   H+ [periplasm] + Octadecanoate (n-C18:0) [periplasm] -> H+ [cytosol] + Octadecanoate (n-C18:0) [cytosol]

47. L phenylalanine reversible transport via proton symport
   H+ [extracellular space] + L-Phenylalanine [extracellular space] <-> H+ [cytosol] + L-Phenylalanine [cytosol]

48. Phosphate transport via ABC system, EC 3.6.3.27
   ATP [cytosol] + H2O [cytosol] + Phosphate [extracellular space] -> ADP [cytosol] + H+ [cytosol] + 2 Phosphate [cytosol]
   Genes: WP_035358707.1

49. Riboflavin transport in via proton symport
   H+ [extracellular space] + Riboflavin [extracellular space] -> H+ [cytosol] + Riboflavin [cytosol]

50. Salicin transport via PEP:Pyr PTS
   Phosphoenolpyruvate [cytosol] + Salicin [extracellular space] -> Pyruvate [cytosol] + Salicin 6-phosphate [cytosol]
   Genes: WP_026389342.1 and WP_026389573.1 and WP_026389640.1

51. Sulfur diffusion
   Sulfur [extracellular space] <-> Sulfur [cytosol]
   Genes: none (spontaneous)

52. Sucrose transport via PEP:Pyr PTS
   Phosphoenolpyruvate [cytosol] + Sucrose [extracellular space] -> Pyruvate [cytosol] + Sucrose 6-phosphate [cytosol]
   Genes: WP_026389398.1 or (WP_026389398.1 and WP_026389573.1 and WP_026389640.1)

53. Thiamine transport via ABC system
   ATP [cytosol] + H2O [cytosol] + Thiamin [extracellular space] -> ADP [cytosol] + H+ [cytosol] + Phosphate [cytosol] + Thiamin [cytosol]

54. Thymine transport inout via proton symport
   H+ [extracellular space] + Thymine [extracellular space] <-> H+ [cytosol] + Thymine [cytosol]

55. L threonine reversible transport via proton symport
   H+ [extracellular space] + L-Threonine [extracellular space] <-> H+ [cytosol] + L-Threonine [cytosol]

56. Trehalose transport via PEP:Pyr PTS, EC 2.7.1.69
   Phosphoenolpyruvate [cytosol] + Trehalose [extracellular space] -> Pyruvate [cytosol] + Alpha,alpha'-Trehalose 6-phosphate [cytosol]
   Genes: WP_026389398.1 or (WP_026389573.1 and WP_026389640.1 and WP_084514131.1)

57. Tetradecanoate transport via proton symport
   H+ [periplasm] + Tetradecanoate (n-C14:0) [periplasm] -> H+ [cytosol] + Tetradecanoate (n-C14:0) [cytosol]

58. L tyrosine reversible transport via proton symport
   H+ [extracellular space] + L-Tyrosine [extracellular space] <-> H+ [cytosol] + L-Tyrosine [cytosol]

59. UMP transport in via proton symport
   H+ [extracellular space] + UMP [extracellular space] <-> H+ [cytosol] + UMP [cytosol]

60. L valine reversible transport via proton symport
   H+ [extracellular space] + L-Valine [extracellular space] <-> H+ [cytosol] + L-Valine [cytosol]

61. Zinc transport via ABC system, EC 3.6.3.5
   ATP [cytosol] + H2O [cytosol] + Zinc [extracellular space] -> ADP [cytosol] + H+ [cytosol] + Phosphate [cytosol] + Zinc [cytosol]

62. Cobalt transport via ABC system
   ATP [cytosol] + H2O [cytosol] + Co2+ [extracellular space] -> ADP [cytosol] + Co2+ [cytosol] + H+ [cytosol] + Phosphate [cytosol]
   Genes: WP_026389216.1 and WP_026389217.1 and WP_026389218.1

63. Cobalt (Co+2) transport via diffusion (extracellular to cytoplasm)
   Co2+ [cytosol] <-> Co2+ [extracellular space]

Genes: WP_026389342.1, WP_026389573.1, WP_026389640.1, WP_051350842.1, WP_026389216.1, WP_026389217.1, WP_026389218.1, WP_026389297.1, WP_026389738.1, WP_084514143.1, WP_084514142.1, WP_026389641.1, WP_084514134.1, WP_084514132.1, WP_026389180.1, WP_026389227.1, WP_084514124.1, WP_035358707.1, WP_026389398.1, WP_084514131.1